Galactose metabolism in Catenibacillus scindens

Class: Carbohydrate metabolism. Proteins placed by automatic annotation (unreviewed entries).

Member: galactokinase (EC 2.7.1.6). Genes: galK (HNP82_001427, A0A7W8H9D8)
  alpha-D-galactose + ATP = alpha-D-galactose 1-phosphate + ADP + H(+) [RHEA:13553]
Member: UDP-glucose--hexose-1-phosphate uridylyltransferase (EC 2.7.7.12). Genes: galT (HNP82_001428, A0A7W8H9K7)
  alpha-D-galactose 1-phosphate + UDP-alpha-D-glucose = alpha-D-glucose 1-phosphate + UDP-alpha-D-galactose [RHEA:13989]
Member: UDP-glucose 4-epimerase (EC 5.1.3.2). Genes: HNP82_000743 (A0A7W8H9K0)
  UDP-alpha-D-glucose = UDP-alpha-D-galactose [RHEA:22168]
